Urate degradation in Panicum hallii var. hallii

Class: Purine metabolism. Proteins placed by automatic annotation (unreviewed entries).

Sub-pathway: (S)-allantoin from urate
Step 1 of 3: factor independent urate hydroxylase (EC 1.7.3.3). Genes: GQ55_5G080300 (A0A2T7DDZ1)
  urate + O2 + H2O = 5-hydroxyisourate + H2O2 [RHEA:21368]
